A KEGG organism pathway
Organism: Enhydra lutris kenyoni (northern sea otter) (Eukaryotes > Animals > Mammals > Carnivora)
The steps and any description are KEGG's general ones. This genome's genes are matched to them by orthology.

Reaction sequence 1:
(1) Dolichyl phosphate => N-Acetyl-D-glucosaminyldiphosphodolichol. UDP-N-acetyl-alpha-D-glucosamine + Dolichyl phosphate <=> UMP + N-Acetyl-D-glucosaminyldiphosphodolichol (R05969, EC 2.7.8.15). Catalysed by UDP-N-acetylglucosamine--dolichyl-phosphate N-acetylglucosaminephosphotransferase: 111153751.
(2) N-Acetyl-D-glucosaminyldiphosphodolichol => N,N'-Chitobiosyldiphosphodolichol. UDP-N-acetyl-D-glucosamine + N-Acetyl-D-glucosaminyldiphosphodolichol <=> UDP + N,N'-Chitobiosyldiphosphodolichol (R05970, EC 2.4.1.141). Catalysed by beta-1,4-N-acetylglucosaminyltransferase: ALG13 (111160985); beta-1,4-N-acetylglucosaminyltransferase: ALG14 (111143055).
(3) N,N'-Chitobiosyldiphosphodolichol => (GlcNAc)2 (Man)1 (PP-Dol)1. GDP-D-mannose + N,N'-Chitobiosyldiphosphodolichol <=> GDP + G00003 (R05972, EC 2.4.1.142). Catalysed by beta-1,4-mannosyltransferase: ALG1 (111156001).
(4) (GlcNAc)2 (Man)1 (PP-Dol)1 => (GlcNAc)2 (Man)2 (PP-Dol)1. GDP-D-mannose + G00003 <=> GDP + G00004 (R05973, EC 2.4.1.132). Catalysed by alpha-1,3/alpha-1,6-mannosyltransferase: ALG2 (111145785).
(5) (GlcNAc)2 (Man)2 (PP-Dol)1 => (GlcNAc)2 (Man)3 (PP-Dol)1. GDP-D-mannose + G00004 <=> GDP + G00005 (R06238, EC 2.4.1.257). Catalysed by alpha-1,3/alpha-1,6-mannosyltransferase: ALG2.
(6) (GlcNAc)2 (Man)3 (PP-Dol)1 => (GlcNAc)2 (Man)4 (PP-Dol)1. G00005 + GDP-D-mannose <=> G10526 + GDP (R06127, EC 2.4.1.131). Catalysed by alpha-1,2-mannosyltransferase: ALG11 (111147119).
(7) (GlcNAc)2 (Man)4 (PP-Dol)1 => (GlcNAc)2 (Man)5 (PP-Dol)1. G10526 + GDP-D-mannose <=> G00006 + GDP (R06128, EC 2.4.1.131). Catalysed by alpha-1,2-mannosyltransferase: ALG11.
(8) (GlcNAc)2 (Man)5 (PP-Dol)1 => (GlcNAc)2 (Man)6 (PP-Dol)1. Dolichyl phosphate D-mannose + G00006 <=> Dolichyl phosphate + G10595 (R06258, EC 2.4.1.258). Catalysed by alpha-1,3-mannosyltransferase: ALG3 (111150611).
(9) (GlcNAc)2 (Man)6 (PP-Dol)1 => (GlcNAc)2 (Man)7 (PP-Dol)1. Dolichyl phosphate D-mannose + G10595 <=> Dolichyl phosphate + G10596 (R06259, EC 2.4.1.259). Catalysed by alpha-1,2-mannosyltransferase: ALG9 (111153921).
(10) (GlcNAc)2 (Man)7 (PP-Dol)1 => (GlcNAc)2 (Man)8 (PP-Dol)1. Dolichyl phosphate D-mannose + G10596 <=> Dolichyl phosphate + G10597 (R06260, EC 2.4.1.260). Catalysed by alpha-1,6-mannosyltransferase: ALG12 (111157563).
(11) (GlcNAc)2 (Man)8 (PP-Dol)1 => (GlcNAc)2 (Man)9 (PP-Dol)1. Dolichyl phosphate D-mannose + G10597 <=> Dolichyl phosphate + G00007 (R06261, EC 2.4.1.261). Catalysed by alpha-1,2-mannosyltransferase: ALG9.
(12) From the substrate of step 1: Dolichyl phosphate => Dolichyl beta-D-glucosyl phosphate. UDP-glucose + Dolichyl phosphate <=> UDP + Dolichyl beta-D-glucosyl phosphate (R01005, EC 2.4.1.117). Catalysed by dolichyl-phosphate beta-glucosyltransferase: ALG5 (111158566).
(13) Dolichyl beta-D-glucosyl phosphate + (GlcNAc)2 (Man)9 (PP-Dol)1 => (Glc)1 (GlcNAc)2 (Man)9 (PP-Dol)1. Dolichyl D-glucosyl phosphate + G00007 <=> Dolichyl phosphate + G10598 (R06262, EC 2.4.1.267). Catalysed by alpha-1,3-glucosyltransferase: ALG6 (111142978).
(14) (Glc)1 (GlcNAc)2 (Man)9 (PP-Dol)1 => (Glc)2 (GlcNAc)2 (Man)9 (PP-Dol)1. Dolichyl D-glucosyl phosphate + G10598 <=> Dolichyl phosphate + G10599 (R06263, EC 2.4.1.265). Catalysed by alpha-1,3-glucosyltransferase: ALG8 (111154338).
(15) (Glc)2 (GlcNAc)2 (Man)9 (PP-Dol)1 => (Glc)3 (GlcNAc)2 (Man)9 (PP-Dol)1. Dolichyl D-glucosyl phosphate + G10599 <=> Dolichyl phosphate + G00008 (R06264, EC 2.4.1.256). Catalysed by alpha-1,2-glucosyltransferase: ALG10 (111161353).

Reaction sequence 2:
(1) (GlcNAc)3 (Man)5 (Asn)1 => (GlcNAc)3 (Man)3 (Asn)1. G00013 + 2 H2O <=> G00014 + 2 alpha-D-Mannose (R05984, EC 3.2.1.114). Catalysed by alpha-mannosidase II: 111148294, 111152536.
(2) (GlcNAc)3 (Man)3 (Asn)1 => (GlcNAc)4 (Man)3 (Asn)1. UDP-N-acetyl-D-glucosamine + G00014 <=> UDP + G00015 (R05985, EC 2.4.1.143). Catalysed by alpha-1,6-mannosyl-glycoprotein beta-1,2-N-acetylglucosaminyltransferase: MGAT2 (111160137).
(3) (GlcNAc)4 (Man)3 (Asn)1 => (GlcNAc)5 (Man)3 (Asn)1. UDP-N-acetyl-D-glucosamine + G00015 <=> UDP + G00019 (R05986, EC 2.4.1.144). Catalysed by beta-1,4-mannosyl-glycoprotein beta-1,4-N-acetylglucosaminyltransferase: MGAT3 (111157690).
(4) From the product of step 2: (GlcNAc)4 (Man)3 (Asn)1 => (GlcNAc)5 (Man)3 (Asn)1. UDP-N-acetyl-D-glucosamine + G00015 <=> UDP + G00020 (R05987, EC 2.4.1.145). Catalysed by alpha-1,3-mannosylglycoprotein beta-1,4-N-acetylglucosaminyltransferase A/B: 111148892, MGAT4A (111155896), MGAT4B (111158856).
(5) (GlcNAc)5 (Man)3 (Asn)1 => (GlcNAc)6 (Man)3 (Asn)1. UDP-N-acetyl-D-glucosamine + G00020 <=> UDP + G00021 (R05991, EC 2.4.1.155). Catalysed by alpha-1,3(6)-mannosylglycoprotein beta-1,6-N-acetyl-glucosaminyltransferase: MGAT5 (111141394); mannosyl alpha-1,6-glycoprotein beta-1,6-N-acetyl-glucosaminyltransferase, isozyme B: MGAT5B (111160316).
(6) (GlcNAc)6 (Man)3 (Asn)1 => (GlcNAc)7 (Man)3 (Asn)1. UDP-N-acetyl-D-glucosamine + G00021 <=> UDP + G00022 (R05992, EC 2.4.1.201). Catalysed by alpha-1,3-mannosylglycoprotein beta-1,4-N-acetylglucosaminyltransferase C: 111142256, 111150946.
(7) From the product of step 2: (GlcNAc)4 (Man)3 (Asn)1 => Core fucose. GDP-L-fucose + G00015 <=> GDP + Core fucose (R05988, EC 2.4.1.68). Catalysed by glycoprotein 6-alpha-L-fucosyltransferase: 111159793.
(8) Core fucose => (Gal)2 (GlcNAc)4 (LFuc)1 (Man)3 (Asn)1. 2 UDP-D-galactose + Core fucose <=> 2 UDP + G00017 (R05989, EC 2.4.1.38). Catalysed by beta-1,4-galactosyltransferase 1: 111146253; beta-1,4-galactosyltransferase 2: 111143515; beta-1,4-galactosyltransferase 3: 111138937.
(9) (Gal)2 (GlcNAc)4 (LFuc)1 (Man)3 (Asn)1 => DS 3. 2 CMP-N-acetylneuraminate + G00017 <=> 2 CMP + DS 3 (R05990, EC 2.4.3.1). Catalysed by beta-galactoside alpha-2,6-sialyltransferase (sialyltransferase 1): 111148556.

Reaction sequence 3:
(1) (Glc)3 (GlcNAc)2 (Man)9 (Asn)1 => (Glc)2 (GlcNAc)2 (Man)9 (Asn)1. H2O + G00009 <=> beta-D-Glucose + G00171 (R05979, EC 3.2.1.106). Catalysed by mannosyl-oligosaccharide glucosidase: 111148165.
(2) (Glc)2 (GlcNAc)2 (Man)9 (Asn)1 => (Glc)1 (GlcNAc)2 (Man)9 (Asn)1. H2O + G00171 <=> D-Glucose + G00010 (R05980, EC 3.2.1.207). Catalysed by mannosyl-oligosaccharide alpha-1,3-glucosidase: 111149570.
(3) (Glc)1 (GlcNAc)2 (Man)9 (Asn)1 => (GlcNAc)2 (Man)9 (Asn)1. H2O + G00010 <=> D-Glucose + G00011 (R05981, EC 3.2.1.207). Catalysed by mannosyl-oligosaccharide alpha-1,3-glucosidase: 111149570.
(4) (GlcNAc)2 (Man)9 (Asn)1 => (GlcNAc)2 (Man)8 (Asn)1. H2O + G00011 <=> D-Mannose + G10694 (R06722, EC 3.2.1.209). Catalysed by endoplasmic reticulum Man9GlcNAc2 1,2-alpha-mannosidase: MAN1B1 (111145781), 111145782.
(5) (GlcNAc)2 (Man)8 (Asn)1 => (GlcNAc)2 (Man)5 (Asn)1. G10694 + 3 H2O <=> G00012 + 3 D-Mannose (R12479, EC 3.2.1.113). Catalysed by mannosyl-oligosaccharide alpha-1,2-mannosidase: 111143503, 111147542, 111154597.

Further reactions:
- (Glc)3 (GlcNAc)2 (Man)9 (PP-Dol)1 + Protein asparagine => Dolichyl diphosphate + (Glc)3 (GlcNAc)2 (Man)9 (Asn)1. Protein asparagine + G00008 <=> Dolichyl diphosphate + G00009 (R05976, EC 2.4.99.18). Catalysed by dolichyl-diphosphooligosaccharide---protein glycosyltransferase: STT3A (111153869), STT3B (111159066); dolichyl-diphosphooligosaccharide---protein glycosyltransferase subunit 1 (ribophorin I): 111159106; dolichyl-diphosphooligosaccharide---protein glycosyltransferase subunit 2 (ribophorin II): 111141578; dolichyl-diphosphooligosaccharide---protein glycosyltransferase subunit DAD1/OST2: 111160849; dolichyl-diphosphooligosaccharide---protein glycosyltransferase subunit DDOST/WBP1: 111154573; dolichyl-diphosphooligosaccharide---protein glycosyltransferase subunit MAGT1/TUSC3: TUSC3 (111144512), MAGT1 (111160897); oligosaccharyltransferase complex subunit OSTC: 111156639; transmembrane protein 258: TMEM258 (111149757), 111152722; dolichyl-diphosphooligosaccharide--protein glycosyltransferase subunit KCP2: KRTCAP2 (111138907).
- Dolichol => Dolichyl phosphate. CTP + Dolichol <=> CDP + Dolichyl phosphate (R01018, EC 2.7.1.108). Catalysed by dolichol kinase: 111145760.
- GDP-mannose + Dolichyl phosphate => Dolichyl phosphate D-mannose. GDP-mannose + Dolichyl phosphate <=> GDP + Dolichyl phosphate D-mannose (R01009, EC 2.4.1.83). Catalysed by dolichol-phosphate mannosyltransferase: 111141695; dolichol phosphate-mannose biosynthesis regulatory protein: 111145955; dolichol-phosphate mannosyltransferase subunit 3: DPM3 (111138897).
- (GlcNAc)2 (Man)5 (Asn)1 => (GlcNAc)3 (Man)5 (Asn)1. UDP-N-acetyl-D-glucosamine + G00012 <=> UDP + G00013 (R05983, EC 2.4.1.101). Catalysed by alpha-1,3-mannosyl-glycoprotein beta-1,2-N-acetylglucosaminyltransferase: MGAT1 (111139634).
- Dolichyl diphosphate => Dolichyl phosphate. Dolichyl diphosphate + H2O <=> Dolichyl phosphate + Orthophosphate (R01004, EC 3.6.1.43). Catalysed by dolichyldiphosphatase: 111145893.
- Polyprenol => Dolichol. Dolichol + NADP+ <=> Polyprenol + NADPH + H+ (R12299, EC 1.3.1.94). Catalysed by 3-oxo-5-alpha-steroid 4-dehydrogenase 3 / polyprenol reductase: SRD5A3 (111149140).
- Polyprenol => ditrans,polycis-Polyprenal. Polyprenol + NAD+ <=> ditrans,polycis-Polyprenal + NADH + H+ (R13402, EC 1.1.1.441). Catalysed by polyprenol dehydrogenase [NAD(P)H]: DHRSX (111157095).
- ditrans,polycis-Polyprenal => Dolichal. Dolichal + NADP+ <=> ditrans,polycis-Polyprenal + NADPH + H+ (R13444, EC 1.3.1.94). Catalysed by 3-oxo-5-alpha-steroid 4-dehydrogenase 3 / polyprenol reductase: SRD5A3.
- Dolichal => Dolichol. Dolichol + NADP+ <=> Dolichal + NADPH + H+ (R13403, EC 1.1.1.441). Catalysed by polyprenol dehydrogenase [NAD(P)H]: DHRSX.

Interactions and regulation (reference wiring, genes placed by orthology):
- Key: -> activation, -| inhibition, => induced expression, =| repressed expression, --- binding, -+- dissociation, ..> indirect effect, -/- lost interaction, ... state change.
- MAN1B1/111145782 [MAN1B] is linked to 111143503 [MAN1A_C]/111147542 [MAN1A_C]/111154597 [MAN1A_C] (relation type not given)
- 111143503 [MAN1A_C]/111147542 [MAN1A_C]/111154597 [MAN1A_C] is linked to MGAT1 (relation type not given)

Other genes on the map:
- 111155957: beta-galactoside alpha-2,6-sialyltransferase 2 [K00779; EC 2.4.3.1]

Compounds on the reference map, across all species:
GDP-mannose; Dolichyl phosphate; Dolichol; Dolichyl diphosphate; Dolichyl beta-D-glucosyl phosphate; Protein asparagine; Dolichyl phosphate D-mannose; Polyprenol; ditrans,polycis-Polyprenal; Dolichal; N-Acetyl-D-glucosaminyldiphosphodolichol; N,N'-Chitobiosyldiphosphodolichol; (GlcNAc)2 (Man)1 (PP-Dol)1; (GlcNAc)2 (Man)2 (PP-Dol)1; (GlcNAc)2 (Man)3 (PP-Dol)1; (GlcNAc)2 (Man)5 (PP-Dol)1; (GlcNAc)2 (Man)9 (PP-Dol)1; (Glc)3 (GlcNAc)2 (Man)9 (PP-Dol)1; (Glc)3 (GlcNAc)2 (Man)9 (Asn)1; (Glc)1 (GlcNAc)2 (Man)9 (Asn)1; (GlcNAc)2 (Man)9 (Asn)1; (GlcNAc)2 (Man)5 (Asn)1; (GlcNAc)3 (Man)5 (Asn)1; (GlcNAc)3 (Man)3 (Asn)1; (GlcNAc)4 (Man)3 (Asn)1; Core fucose; (Gal)2 (GlcNAc)4 (LFuc)1 (Man)3 (Asn)1; DS 3; (GlcNAc)5 (Man)3 (Asn)1; (GlcNAc)5 (Man)3 (Asn)1; (GlcNAc)6 (Man)3 (Asn)1; (GlcNAc)7 (Man)3 (Asn)1; (Glc)2 (GlcNAc)2 (Man)9 (Asn)1; (GlcNAc)2 (Man)4 (PP-Dol)1; (GlcNAc)2 (Man)6 (PP-Dol)1; (GlcNAc)2 (Man)7 (PP-Dol)1; (GlcNAc)2 (Man)8 (PP-Dol)1; (Glc)1 (GlcNAc)2 (Man)9 (PP-Dol)1; (Glc)2 (GlcNAc)2 (Man)9 (PP-Dol)1; (GlcNAc)2 (Man)8 (Asn)1

Name of this pathway: N-Glycan biosynthesis - Enhydra lutris kenyoni (northern sea otter)
KEGG pathway elk00510
Class: Metabolism > Glycan biosynthesis and metabolism

N-glycans or asparagine-linked glycans are major constituents of glycoproteins in eukaryotes. N-glycans are covalently attached to asparagine with the consensus sequence of Asn-X-Ser/Thr by an N-glycosidic bond, GlcNAc b1- Asn. Biosynthesis of N-glycans begins on the cytoplasmic face of the ER membrane with the transferase reaction of UDP-GlcNAc and the lipid-like precursor P-Dol (dolichol phosphate) to generate GlcNAc a1- PP-Dol. After sequential addition of monosaccharides by ALG glycosyltransferases, the N-glycan precursor is attached by the OST (oligosaccharyltransferase) complex to the polypeptide chain that is being synthesized and translocated through the ER membrane. The protein-bound N-glycan precursor is subsequently trimmed, extended, and modified in the ER and Golgi by a complex series of reactions catalyzed by membrane-bound glycosidases and glycosyltransferases. N-glycans thus synthesized are classified into three types: high-mannose type, complex type, and hybrid type. Defects in N-glycan biosynthesis lead to a variety of human diseases known as congenital disorders of glycosylation.

Modules complete in this genome:
- N-glycan precursor biosynthesis (M00055)
- N-glycosylation by oligosaccharyltransferase (M00072)
- N-glycan precursor trimming (M00073)
- N-glycan biosynthesis, complex type (M00075)

Related pathways:
- Fructose and mannose metabolism; Other glycan degradation; Various types of N-glycan biosynthesis; Mannose type O-glycan biosynthesis; Amino sugar and nucleotide sugar metabolism; Glycosaminoglycan biosynthesis - keratan sulfate; Glycosylphosphatidylinositol (GPI)-anchor biosynthesis; Terpenoid backbone biosynthesis
